Glycolysis in Aquimarina aggregata

Class: Carbohydrate degradation. Proteins placed by automatic annotation (unreviewed entries).

Sub-pathway: D-glyceraldehyde 3-phosphate and glycerone phosphate from D-glucose
Step 2 of 4: glucose-6-phosphate isomerase (EC 5.3.1.9). Genes: pgi (AWE51_08975, A0A162ZFZ9)
  alpha-D-glucose 6-phosphate = beta-D-fructose 6-phosphate [RHEA:11816]
Step 3 of 4: 6-phosphofructokinase (EC 2.7.1.11). Genes: pfkA (AWE51_20260, A0A163BT92), pfkA (AWE51_00500, A0A163C0U3)
  beta-D-fructose 6-phosphate + ATP = beta-D-fructose 1,6-bisphosphate + ADP + H(+) [RHEA:16109]
Step 4 of 4: fructose-bisphosphate aldolase (EC 4.1.2.13). Genes: AWE51_24785 (A0A163AYD5)
  beta-D-fructose 1,6-bisphosphate = D-glyceraldehyde 3-phosphate + dihydroxyacetone phosphate [RHEA:14729]

Sub-pathway: D-glyceraldehyde 3-phosphate from glycerone phosphate
Step 1 of 1: triose-phosphate isomerase (EC 5.3.1.1). Genes: tpiA (AWE51_06950, A0A163ANP1)
  D-glyceraldehyde 3-phosphate = dihydroxyacetone phosphate [RHEA:18585]

Sub-pathway: pyruvate from D-glyceraldehyde 3-phosphate
Step 2 of 5: phosphoglycerate kinase (EC 2.7.2.3). Genes: pgk (AWE51_07705, A0A162Z3F9)
  (2R)-3-phosphoglycerate + ATP = (2R)-3-phospho-glyceroyl phosphate + ADP [RHEA:14801]
Step 3 of 5: phosphoglycerate mutase (2,3-diphosphoglycerate-dependent) (EC 5.4.2.11); phosphoglycerate mutase (2,3-diphosphoglycerate-independent) (EC 5.4.2.12). Genes: gpmI (AWE51_24595, A0A163AWX0)
  (2R)-2-phosphoglycerate = (2R)-3-phosphoglycerate [RHEA:15901]
Step 4 of 5: phosphopyruvate hydratase (EC 4.2.1.11). Genes: eno (AWE51_07100, A0A163APY8)
  (2R)-2-phosphoglycerate = phosphoenolpyruvate + H2O [RHEA:10164]
Step 5 of 5: pyruvate kinase (EC 2.7.1.40). Genes: AWE51_08240 (A0A162Z8T8)
  pyruvate + ATP = phosphoenolpyruvate + ADP + H(+) [RHEA:18157]
